One subsystem of AGORA2 Actinobacillus pleuropneumoniae serovar 9 str CVJ13261, a genome-scale metabolic model of Actinobacillus pleuropneumoniae serovar 9 str CVJ13261, version 2.01: 7 reactions and 12 genes.

reaction | equation | compartment | EC | gene rule | PMID
Aminobutyraldehyde Dehydrogenase | 4-Aminobutanal + Water + Nicotinamide adenine dinucleotide -> 4-Aminobutanoate + 2 proton + Nicotinamide adenine dinucleotide - reduced | cytosol | 1.2.1.-, 1.2.1.19, 1.2.1.3 | (DRF63_RS10935 [WP_005599838.1] or APPSER9_RS10610) or (DRF63_RS06660 [WP_005598190.1] or APPSER9_RS06590 or asd [WP_005595584.1] or APPSER9_RS00095) | -
4-Aminobutyraldehyde:nad[c]+ oxidoreductase | 4-Aminobutanal + Water + Nicotinamide adenine dinucleotide phosphate <-> 4-Aminobutanoate + 2 proton + Nicotinamide adenine dinucleotide phosphate - reduced | cytosol | 1.2.1.3 | DRF63_RS10935 [WP_005599838.1] or APPSER9_RS10610 | -
beta-Alanyl-CoA cmmonia-lyase | beta-Alanyl-CoA <-> proton + Ammonium + acryloyl-CoA(4-) | cytosol | - | argH [WP_005598124.1] or APPSER9_RS06375 | -
beta-Alanyl-N(pai)-methyl-L-histidine hydrolase | Anserine + Water <-> 3-Methylhistidine + beta-alanine | cytosol | - | WP_005609636.1 | -
N-(D-1-carboxyethyl)-beta-alanine:NAD+ oxidoreductase(beta-alanine-forming) | beta-Alanopine + Water + Nicotinamide adenine dinucleotide <-> beta-alanine + proton + Nicotinamide adenine dinucleotide - reduced + Pyruvate | cytosol | - | APPSER9_RS04620 | -
N-Acetyl-beta-alanine amidohydrolase | Water + N-Acetyl-beta-alanine <-> Acetate + beta-alanine | cytosol | - | nagA [WP_005599269.1] or APPSER9_RS09325 | -
Beta-Aminopropion Aldehyde:NAD+ Oxidoreductase | beta-Aminopropion aldehyde + Water + Nicotinamide adenine dinucleotide -> beta-alanine + 2 proton + Nicotinamide adenine dinucleotide - reduced | cytosol | - | DRF63_RS10935 [WP_005599838.1] or APPSER9_RS10610 | -

Genes: DRF63_RS10935, APPSER9_RS10610, DRF63_RS06660, APPSER9_RS06590, asd, APPSER9_RS00095, argH, APPSER9_RS06375, WP_005609636.1, APPSER9_RS04620, nagA, APPSER9_RS09325

Subsystem: Beta-alanine metabolism